Cytoskeleton organisation > microfilament network > actin-membrane compartment interaction
Amborella trichopoda, MapMan bin assignment (PLAZA 5.0)

Identifier: 20.2.5
Parent bin: Cytoskeleton organisation > microfilament network
Child terms with annotated genes: Cytoskeleton organisation > microfilament network > actin-membrane compartment interaction > NET-type actin-membrane nexus protein families (4)

Cytoskeleton organisation > microfilament network > actin-membrane compartment interaction > NET-type actin-membrane nexus protein families (4):
- ATR0706G143
- ATR1127G187
- ATR0767G002
- ATR0665G025
